Organism: Thalassovita gelatinovora. Proteins placed by automatic annotation (unreviewed entries).

Sub-pathway: L-serine from 3-phospho-D-glycerate
Step 1 of 3: phosphoglycerate dehydrogenase (EC 1.1.1.95); 2-oxoglutarate reductase (EC 1.1.1.399). Genes: serA (TG4357_01415, A0A0P1F939)
  (2R)-3-phosphoglycerate + NAD(+) = 3-phosphooxypyruvate + NADH + H(+) [RHEA:12641]
  (R)-2-hydroxyglutarate + NAD(+) = 2-oxoglutarate + NADH + H(+) [RHEA:49612]
Step 2 of 3: phosphoserine transaminase (EC 2.6.1.52). Genes: serC (TG4357_01416, A0A0P1F959)
  O-phospho-L-serine + 2-oxoglutarate = 3-phosphooxypyruvate + L-glutamate [RHEA:14329]
Step 3 of 3: phosphoserine phosphatase (EC 3.1.3.3). Genes: serB (TG4357_01417, A0A0P1FA25)
  O-phospho-L-serine + H2O = L-serine + phosphate [RHEA:21208]
  O-phospho-D-serine + H2O = D-serine + phosphate [RHEA:24873]

Pathway: L-serine biosynthesis (amino-acid biosynthesis) in Thalassovita gelatinovora.
